L-lysine degradation via saccharopine pathway in Xylaria hypoxylon

Class: Amino-acid degradation. Proteins placed by automatic annotation (unreviewed entries).

Other members. Genes: E0Z10_g9586 (A0A4Z0YRM9)
